Regulon: Migut.K00168 targets
Species: Mimulus guttatus
Database: PlantRegMap
Method: promoter motif matches that lie in conserved elements or pass the FunTFBS conservation filter

Targets with a functional binding site (FunTFBS) (439):
Migut.A00042, Migut.A00051, Migut.A00146, Migut.A00157, Migut.A00204, Migut.A00385, Migut.A00454, Migut.A00483, Migut.A00555, Migut.A00586, Migut.A00764, Migut.A00777, Migut.A00807, Migut.A00881, Migut.A00913, Migut.A00921, Migut.A01130, Migut.A01156, Migut.A01165, Migut.B00030, Migut.B00076, Migut.B00089, Migut.B00160, Migut.B00190, Migut.B00245,
Migut.B00390, Migut.B00414, Migut.B00716, Migut.B00790, Migut.B00872, Migut.B00962, Migut.B00988, Migut.B00997, Migut.B01121, Migut.B01165, Migut.B01335, Migut.B01402, Migut.B01512, Migut.B01517, Migut.B01552, Migut.B01558, Migut.B01587, Migut.B01620, Migut.B01642, Migut.B01783, Migut.C00059, Migut.C00244, Migut.C00252, Migut.C00264, Migut.C00418,
Migut.C00619, Migut.C00686, Migut.C00751, Migut.C00783, Migut.C00897, Migut.C00903, Migut.C01106, Migut.C01136, Migut.C01167, Migut.C01227, Migut.C01228, Migut.C01291, Migut.D00009, Migut.D00043, Migut.D00065, Migut.D00089, Migut.D00092, Migut.D00124, Migut.D00131, Migut.D00266, Migut.D00460, Migut.D00511, Migut.D00591, Migut.D00592, Migut.D00606,
Migut.D00618, Migut.D00655, Migut.D00670, Migut.D00715, Migut.D00740, Migut.D00847, Migut.D00899, Migut.D00938, Migut.D01057, Migut.D01132, Migut.D01195, Migut.D01196, Migut.D01268, Migut.D01389, Migut.D01469, Migut.D01555, Migut.D01591, Migut.D01674, Migut.D01875, Migut.D01939, Migut.D02016, Migut.D02106, Migut.D02156, Migut.D02212, Migut.D02250,
Migut.D02306, Migut.D02310, Migut.D02322, Migut.D02336, Migut.D02342, Migut.D02375, Migut.D02394, Migut.D02452, Migut.D02469, Migut.D02486, Migut.D02521, Migut.E00189, Migut.E00302, Migut.E00318, Migut.E00402, Migut.E00408, Migut.E00416, Migut.E00430, Migut.E00441, Migut.E00460, Migut.E00853, Migut.E00879, Migut.E00905, Migut.E00913, Migut.E00942,
Migut.E00980, Migut.E01229, Migut.E01260, Migut.E01350, Migut.E01374, Migut.E01461, Migut.E01513, Migut.E01524, Migut.E01527, Migut.E01564, Migut.E01595, Migut.E01626, Migut.E01671, Migut.E01708, Migut.F00010, Migut.F00011, Migut.F00012, Migut.F00022, Migut.F00164, Migut.F00170, Migut.F00236, Migut.F00254, Migut.F00255, Migut.F00389, Migut.F00413,
Migut.F00688, Migut.F00769, Migut.F00775, Migut.F00779, Migut.F00863, Migut.F00924, Migut.F01002, Migut.F01080, Migut.F01082, Migut.F01086, Migut.F01484, Migut.F01626, Migut.F01718, Migut.F01722, Migut.F01731, Migut.F01736, Migut.F01767, Migut.F01800, Migut.F02098, Migut.F02120, Migut.F02121, Migut.G00047, Migut.G00087, Migut.G00119, Migut.G00165,
Migut.G00268, Migut.G00303, Migut.G00306, Migut.G00367, Migut.G00389, Migut.G00408, Migut.G00417, Migut.G00421, Migut.G00573, Migut.G00622, Migut.G00806, Migut.G00829, Migut.G00908, Migut.G00909, Migut.G01107, Migut.G01217, Migut.H00220, Migut.H00226, Migut.H00282, Migut.H00285, Migut.H00349, Migut.H00350, Migut.H00538, Migut.H00568, Migut.H00594,
Migut.H00604, Migut.H00647, Migut.H00744, Migut.H00862, Migut.H00863, Migut.H00864, Migut.H00922, Migut.H00988, Migut.H01010, Migut.H01152, Migut.H01221, Migut.H01224, Migut.H01261, Migut.H01274, Migut.H01280, Migut.H01307, Migut.H01440, Migut.H01455, Migut.H01497, Migut.H01557, Migut.H01564, Migut.H01691, Migut.H01780, Migut.H01810, Migut.H01951,
Migut.H01957, Migut.H02075, Migut.H02166, Migut.H02187, Migut.H02194, Migut.H02224, Migut.H02266, Migut.H02291, Migut.H02305, Migut.H02312, Migut.H02343, Migut.H02366, Migut.H02369, Migut.H02377, Migut.I00051, Migut.I00105, Migut.I00207, Migut.I00214, Migut.I00217, Migut.I00231, Migut.I00256, Migut.I00348, Migut.I00507, Migut.I00533, Migut.I00558,
Migut.I00693, Migut.I00779, Migut.I00782, Migut.I00861, Migut.I00891, Migut.I00906, Migut.I00915, Migut.I00918, Migut.I01056, Migut.I01082, Migut.I01147, Migut.I01201, Migut.J00119, Migut.J00260, Migut.J00272, Migut.J00352, Migut.J00388, Migut.J00591, Migut.J00596, Migut.J00643, Migut.J00724, Migut.J00786, Migut.J00949, Migut.J01033, Migut.J01099,
Migut.J01116, Migut.J01249, Migut.J01251, Migut.J01270, Migut.J01327, Migut.J01532, Migut.J01541, Migut.J01782, Migut.J01868, Migut.J01886, Migut.K00022, Migut.K00024, Migut.K00065, Migut.K00199, Migut.K00225, Migut.K00229, Migut.K00376, Migut.K00468, Migut.K00502, Migut.K00516, Migut.K00650, Migut.K00663, Migut.K00708, Migut.K00718, Migut.K00724,
Migut.K00766, Migut.K00775, Migut.K00924, Migut.K00925, Migut.K00938, Migut.K01048, Migut.K01217, Migut.K01225, Migut.K01226, Migut.K01274, Migut.K01288, Migut.K01421, Migut.K01514, Migut.L00203, Migut.L00262, Migut.L00344, Migut.L00377, Migut.L00379, Migut.L00421, Migut.L00580, Migut.L00746, Migut.L00787, Migut.L00948, Migut.L00955, Migut.L01161,
Migut.L01165, Migut.L01253, Migut.L01278, Migut.L01320, Migut.L01393, Migut.L01394, Migut.L01397, Migut.L01425, Migut.L01512, Migut.L01526, Migut.L01538, Migut.L01632, Migut.L01680, Migut.L01685, Migut.L01737, Migut.L01755, Migut.L01772, Migut.L01939, Migut.L01958, Migut.L01959, Migut.M00009, Migut.M00010, Migut.M00071, Migut.M00107, Migut.M00115,
Migut.M00217, Migut.M00241, Migut.M00293, Migut.M00436, Migut.M00444, Migut.M00643, Migut.M00749, Migut.M00756, Migut.M00867, Migut.M00886, Migut.M00896, Migut.M00917, Migut.M00926, Migut.M00991, Migut.M01002, Migut.M01201, Migut.M01238, Migut.M01305, Migut.M01332, Migut.M01599, Migut.M01626, Migut.M01742, Migut.M01769, Migut.M01916, Migut.M01925,
Migut.M01984, Migut.M02008, Migut.M02010, Migut.M02011, Migut.M02028, Migut.M02031, Migut.N00016, Migut.N00030, Migut.N00045, Migut.N00135, Migut.N00158, Migut.N00300, Migut.N00422, Migut.N00560, Migut.N00644, Migut.N00690, Migut.N00724, Migut.N00733, Migut.N00793, Migut.N00873, Migut.N00938, Migut.N00942, Migut.N00944, Migut.N01094, Migut.N01157,
Migut.N01436, Migut.N01466, Migut.N01468, Migut.N01500, Migut.N01581, Migut.N01634, Migut.N01670, Migut.N01917, Migut.N01943, Migut.N01949, Migut.N01960, Migut.N02080, Migut.N02082, Migut.N02140, Migut.N02169, Migut.N02173, Migut.N02202, Migut.N02231, Migut.N02426, Migut.N02431, Migut.N02443, Migut.N02631, Migut.N02682, Migut.N02703, Migut.N02720,
Migut.N02731, Migut.N02751, Migut.N02860, Migut.N03038, Migut.N03258, Migut.N03273, Migut.O00091, Migut.O00092, Migut.O00183, Migut.O00200, Migut.O00333, Migut.O00451, Migut.O00539, Migut.O00575

Targets with a motif in a conserved element (1586):
Migut.B01156, Migut.E00972, Migut.G00304, Migut.B01720, Migut.N02105, Migut.D00692, Migut.L01877, Migut.N01860, Migut.N02525, Migut.L01837, Migut.F01664, Migut.D00305, Migut.C01152, Migut.C00981, Migut.J01449, Migut.N00288, Migut.C00825, Migut.M01762, Migut.D00804, Migut.O00293, Migut.I00098, Migut.H00758, Migut.B00527, Migut.H01334, Migut.D01276,
Migut.H02453, Migut.A00842, Migut.H02129, Migut.H02448, Migut.M01015, Migut.F01704, Migut.I00233, Migut.B00617, Migut.G00056, Migut.D02368, Migut.J00787, Migut.O00564, Migut.A00738, Migut.E00202, Migut.N02951, Migut.J01464, Migut.I00076, Migut.E01553, Migut.L02055, Migut.H02437, Migut.D02507, Migut.M00501, Migut.H02030, Migut.M01256, Migut.H00859,
Migut.H00990, Migut.I00809, Migut.N01479, Migut.A00528, Migut.B00307, Migut.D00235, Migut.N00029, Migut.I00844, Migut.J01050, Migut.G00045, Migut.L00706, Migut.O00482, Migut.H01477, Migut.L01917, Migut.H02257, Migut.M01679, Migut.N00530, Migut.J00350, Migut.N02178, Migut.E00311, Migut.D02087, Migut.J01596, Migut.F00478, Migut.N01580, Migut.F01000,
Migut.A00232, Migut.J00982, Migut.M01637, Migut.H01426, Migut.D01150, Migut.H02073, Migut.J01140, Migut.C00213, Migut.N00652, Migut.E01528, Migut.D00418, Migut.M01835, Migut.C01031, Migut.A00848, Migut.G00182, Migut.D00478, Migut.E01716, Migut.H01021, Migut.H00158, Migut.K00001, Migut.D02544, Migut.F00870, Migut.F00838, Migut.E00367, Migut.N00654,
Migut.F00693, Migut.H02003, Migut.D01704, Migut.K00242, Migut.J00433, Migut.D00003, Migut.H01227, Migut.J00722, Migut.L01619, Migut.M00692, Migut.I00674, Migut.N00169, Migut.K00796, Migut.D00195, Migut.F01259, Migut.H01579, Migut.D01589, Migut.O00150, Migut.E01160, Migut.N00696, Migut.F02108, Migut.J01595, Migut.O00235, Migut.N02425, Migut.M00655,
Migut.G00150, Migut.K01175, Migut.N00276, Migut.F00353, Migut.E01637, Migut.B00705, Migut.M01726, Migut.E00751, Migut.H00402, Migut.M00142, Migut.M00192, Migut.A00198, Migut.F01529, Migut.E01788, Migut.N00192, Migut.C00175, Migut.J00559, Migut.K00192, Migut.L02048, Migut.H01094, Migut.N03226, Migut.E00489, Migut.G00823, Migut.A01196, Migut.A01245,
Migut.K01283, Migut.L01044, Migut.D01173, Migut.D02178, Migut.N00729, Migut.D01396, Migut.N02532, Migut.A00147, Migut.J00412, Migut.G00350, Migut.I00878, Migut.E00672, Migut.L01998, Migut.N02090, Migut.N01649, Migut.K00710, Migut.B00453, Migut.A01151, Migut.C01339, Migut.L01738, Migut.C01165, Migut.I01181, Migut.K00532, Migut.B01542, Migut.H01327,
Migut.H02347, Migut.J01070, Migut.L01333, Migut.J00524, Migut.L00516, Migut.N00472, Migut.B00215, Migut.L01347, Migut.L01568, Migut.C00791, Migut.M01300, Migut.L00496, Migut.A00267, Migut.A00756, Migut.H00724, Migut.H00659, Migut.F01563, Migut.C01205, Migut.H00323, Migut.H01481, Migut.M00901, Migut.A00653, Migut.N01664, Migut.N00586, Migut.G00187,
Migut.M00776, Migut.M00845, Migut.G00499, Migut.D01508, Migut.K00029, Migut.N02185, Migut.N02205, Migut.N00862, Migut.J01477, Migut.H00308, Migut.B01269, Migut.C00236, Migut.H01995, Migut.K00110, Migut.L01534, Migut.D00569, Migut.D01218, Migut.C00787, Migut.N00473, Migut.G00287, Migut.K00089, Migut.A01220, Migut.F02052, Migut.G00600, Migut.H00839,
Migut.A00449, Migut.I00847, Migut.F01614, Migut.M01829, Migut.J00782, Migut.I00471, Migut.L01834, Migut.J01602, Migut.D02279, Migut.J01581, Migut.M01579, Migut.E00221, Migut.L01911, Migut.B00552, Migut.F00619, Migut.N01034, Migut.L01598, Migut.M00220, Migut.K01273, Migut.J01478, Migut.H00851, Migut.B00881, Migut.L01511, Migut.M00497, Migut.J00318,
Migut.D01296, Migut.B00710, Migut.D02543, Migut.N01863, Migut.A00502, Migut.N02128, Migut.N01814, Migut.N03332, Migut.N02394, Migut.H01205, Migut.C01001, Migut.A00041, Migut.D01215, Migut.A00439, Migut.C01068, Migut.F00452, Migut.B01815, Migut.B00436, Migut.H00073, Migut.D00328, Migut.K00325, Migut.H00996, Migut.J00430, Migut.M01304, Migut.E00044,
Migut.B01666, Migut.F00340, Migut.B01346, Migut.G00731, Migut.E00964, Migut.C00412, Migut.N00457, Migut.J00692, Migut.M00798, Migut.C01110, Migut.L02049, Migut.N01877, Migut.J00439, Migut.B01423, Migut.B01547, Migut.F00420, Migut.F00163, Migut.A00558, Migut.G00453, Migut.I00234, Migut.D00734, Migut.B00389, Migut.H00582, Migut.N00669, Migut.D02545,
Migut.F02008, Migut.B01111, Migut.H00326, Migut.N01358, Migut.N00434, Migut.E00105, Migut.D00405, Migut.J00131, Migut.H00483, Migut.E00063, Migut.D00296, Migut.H00858, Migut.J00915, Migut.H02057, Migut.C01210, Migut.M00742, Migut.L02009, Migut.D00929, Migut.H00807, Migut.G00064, Migut.G01153, Migut.F00081, Migut.E00071, Migut.O00076, Migut.E00631,
Migut.O00326, Migut.L00445, Migut.K00067, Migut.F02089, Migut.H00016, Migut.B00379, Migut.K00806, Migut.N00304, Migut.M00645, Migut.H02176, Migut.L00258, Migut.L00031, Migut.E00566, Migut.G00289, Migut.M00149, Migut.D01886, Migut.J00436, Migut.C01309, Migut.M00215, Migut.F00599, Migut.D02145, Migut.H01747, Migut.F01410, Migut.C01148, Migut.B00615,
Migut.C00685, Migut.M00474, Migut.K00031, Migut.N01488, Migut.D00527, Migut.D02294, Migut.H02373, Migut.G01040, Migut.D00379, Migut.A00090, Migut.C01257, Migut.J00916, Migut.N01945, Migut.K01280, Migut.N01864, Migut.O00224, Migut.F01982, Migut.A00649, Migut.H02388, Migut.M00089, Migut.N02126, Migut.E00661, Migut.A00168, Migut.F00237, Migut.C00726,
Migut.H01031, Migut.A00008, Migut.J00750, Migut.G00773, Migut.K00190, Migut.H01606, Migut.C00531, Migut.N00450, Migut.C01076, Migut.C00262, Migut.K01399, Migut.H00641, Migut.N01162, Migut.B00102, Migut.N02884, Migut.J00993, Migut.E01441, Migut.B00129, Migut.G00360, Migut.B01411, Migut.F00795, Migut.L01368, Migut.I00382, Migut.J01888, Migut.M01720,
Migut.M00082, Migut.D01943, Migut.N02537, Migut.D00451, Migut.G00242, Migut.L01134, Migut.B00100, Migut.A00536, Migut.N00126, Migut.F01779, Migut.D01324, Migut.J00696, Migut.H00491, Migut.K00262, Migut.K01269, Migut.N01655, Migut.N01755, Migut.F00827, Migut.M01615, Migut.J01096, Migut.H01112, Migut.L01836, Migut.N03285, Migut.N01546, Migut.A01072,
Migut.F01907, Migut.N00637, Migut.J01215, Migut.C01361, Migut.H02376, Migut.F01597, Migut.D00773, Migut.N02727, Migut.N01865, Migut.I00301, Migut.H02515, Migut.N02763, Migut.N03218, Migut.K00221, Migut.F00046, Migut.I00862, Migut.K01068, Migut.C01073, Migut.A01149, Migut.C01337, Migut.H00432, Migut.M00905, Migut.N01423, Migut.M01586, Migut.D02043,
Migut.D02339, Migut.K01152, Migut.E00802, Migut.O00096, Migut.F01421, Migut.N00666, Migut.J01052, Migut.C00960, Migut.J00852, Migut.L00450, Migut.M01583, Migut.D00832, Migut.H00854, Migut.F00121, Migut.E01330, Migut.C01089, Migut.I00172, Migut.H00780, Migut.M01800, Migut.N00728, Migut.D01329, Migut.K00162, Migut.B00800, Migut.H01092, Migut.N00621,
Migut.B00916, Migut.B00826, Migut.E01789, Migut.N01051, Migut.M00499, Migut.J00330, Migut.N00781, Migut.D00701, Migut.B01668, Migut.O00597, Migut.E00225, Migut.J00305, Migut.N02686, Migut.H00014, Migut.N00471, Migut.N02463, Migut.H01439, Migut.D02431, Migut.B01198, Migut.N00218, Migut.K00822, Migut.E00852, Migut.M00122, Migut.O00599, Migut.B01599,
Migut.M00099, Migut.H00855, Migut.H00011, Migut.N02505, Migut.E00529, Migut.L01748, Migut.F00850, Migut.N01809, Migut.F01222, Migut.J00532, Migut.B00071, Migut.A01221, Migut.B00884, Migut.D01631, Migut.G00720, Migut.C01255, Migut.M01813, Migut.N01039, Migut.E00906, Migut.G00794, Migut.H01078, Migut.N01185, Migut.F00227, Migut.I00491, Migut.D00344,
Migut.B00478, Migut.C01130, Migut.J01130, Migut.F00868, Migut.M00147, Migut.E00525, Migut.N03197, Migut.D01993, Migut.N03259, Migut.D01370, Migut.H00671, Migut.G00180, Migut.C00732, Migut.H01394, Migut.O00555, Migut.A00752, Migut.J00612, Migut.H00860, Migut.L01761, Migut.N03200, Migut.C01102, Migut.C00778, Migut.M00639, Migut.H00478, Migut.N02196,
Migut.C00796, Migut.H01241, Migut.E00682, Migut.N00138, Migut.K01215, Migut.J00225, Migut.H00002, Migut.B00974, Migut.M00262, Migut.M01213, Migut.K01058, Migut.N01644, Migut.D00037, Migut.J01525, Migut.E00901, Migut.B00782, Migut.L01431, Migut.J01443, Migut.D00878, Migut.G00275, Migut.O00024, Migut.A00192, Migut.G00174, Migut.H02505, Migut.A00180,
Migut.F00310, Migut.D01109, Migut.L01901, Migut.O00508, Migut.M01708, Migut.M01850, Migut.M01342, Migut.B01348, Migut.N01078, Migut.E00855, Migut.D01084, Migut.E00943, Migut.D00425, Migut.M00570, Migut.A00477, Migut.A00330, Migut.E00625, Migut.D00803, Migut.I00225, Migut.J01863, Migut.N00150, Migut.I01026, Migut.E00296, Migut.K00080, Migut.C01258,
Migut.E01216, Migut.M00029, Migut.M00160, Migut.N02831, Migut.O00130, Migut.C01341, Migut.B01830, Migut.H00082, Migut.E00902, Migut.F00166, Migut.C00980, Migut.H00631, Migut.L01503, Migut.L00539, Migut.I01207, Migut.D01379, Migut.M01577, Migut.I00393, Migut.B01531, Migut.J00447, Migut.L00414, Migut.F00888, Migut.C00777, Migut.A00973, Migut.J00386,
Migut.M01538, Migut.E01685, Migut.C01285, Migut.H00624, Migut.B01400, Migut.E01717, Migut.C00540, Migut.H02043, Migut.J00201, Migut.D00843, Migut.C00562, Migut.M01170, Migut.H01986, Migut.C00268, Migut.F00821, Migut.E01196, Migut.D01183, Migut.L00848, Migut.D02512, Migut.D02278, Migut.N01277, Migut.K00897, Migut.J00683, Migut.M01750, Migut.D01269,
Migut.A00286, Migut.B01103, Migut.L00797, Migut.H01162, Migut.F00585, Migut.N00521, Migut.N00240, Migut.L01743, Migut.D02589, Migut.H00489, Migut.F00071, Migut.N01942, Migut.N02924, Migut.B01762, Migut.N00653, Migut.I00108, Migut.H00608, Migut.A01241, Migut.H01276, Migut.L01883, Migut.E00492, Migut.O00304, Migut.M00666, Migut.D00064, Migut.J01580,
Migut.L00690, Migut.M00579, Migut.A00648, Migut.E00456, Migut.D01829, Migut.H01158, Migut.N02935, Migut.F01070, Migut.E00073, Migut.N00184, Migut.A00720, Migut.M01288, Migut.D00480, Migut.E00567, Migut.M00640, Migut.J01737, Migut.E01134, Migut.H02168, Migut.F01698, Migut.I00135, Migut.G00125, Migut.N00293, Migut.E00310, Migut.K00428, Migut.F01472,
Migut.N02912, Migut.H00322, Migut.H01754, Migut.K01371, Migut.N01263, Migut.M01932, Migut.L00782, Migut.H00240, Migut.L01241, Migut.E00845, Migut.F00229, Migut.K01329, Migut.J01483, Migut.C01119, Migut.H01517, Migut.H00682, Migut.O00340, Migut.A00610, Migut.M01433, Migut.J01147, Migut.M01438, Migut.J00467, Migut.D00375, Migut.A00510, Migut.M01709,
Migut.L00428, Migut.G00900, Migut.D00381, Migut.B00955, Migut.B00877, Migut.I00247, Migut.M01560, Migut.G00599, Migut.F00063, Migut.N01226, Migut.H01108, Migut.D01028, Migut.C00302, Migut.N01192, Migut.J00556, Migut.F00529, Migut.A01205, Migut.F01118, Migut.B01211, Migut.J01309, Migut.C00949, Migut.B00039, Migut.M00109, Migut.M00355, Migut.D00251,
Migut.H00328, Migut.E00804, Migut.B01658, Migut.N01933, Migut.N01717, Migut.I00832, Migut.L00498, Migut.J00485, Migut.J00599, Migut.D02358, Migut.F00613, Migut.E01340, Migut.F00710, Migut.E01826, Migut.L01815, Migut.A01217, Migut.N01106, Migut.M00642, Migut.F01812, Migut.N02247, Migut.L01310, Migut.N00426, Migut.L01301, Migut.B01514, Migut.N03206,
Migut.M00739, Migut.I00566, Migut.F01686, Migut.B01597, Migut.H01949, Migut.D00030, Migut.K00969, Migut.D01823, Migut.K01462, Migut.F00118, Migut.F00277, Migut.D00758, Migut.J00362, Migut.N01444, Migut.F02048, Migut.C01378, Migut.I01012, Migut.N01374, Migut.B00987, Migut.I00317, Migut.E01548, Migut.K00687, Migut.B01463, Migut.M01471, Migut.E01643,
Migut.N00225, Migut.J01476, Migut.L01675, Migut.L00049, Migut.F00274, Migut.F01065, Migut.H00905, Migut.C00959, Migut.M01320, Migut.O00351, Migut.N03334, Migut.I00190, Migut.L01895, Migut.B00345, Migut.G00492, Migut.F01092, Migut.N01692, Migut.N03043, Migut.E00400, Migut.D02323, Migut.C00991, Migut.A00985, Migut.K01054, Migut.H02486, Migut.G00376,
Migut.A00106, Migut.K01489, Migut.D00457, Migut.J01855, Migut.K01427, Migut.J01373, Migut.B00407, Migut.L01524, Migut.I00656, Migut.E01715, Migut.L01341, Migut.J00367, Migut.A00511, Migut.C01385, Migut.K00308, Migut.B01438, Migut.E00067, Migut.N02369, Migut.K00586, Migut.E01022, Migut.J00475, Migut.I00910, Migut.E00410, Migut.F01263, Migut.L00149,
Migut.G00598, Migut.F00295, Migut.J01645, Migut.C00303, Migut.G00186, Migut.B01190, Migut.L01590, Migut.I00263, Migut.N00455, Migut.N00725, Migut.J00099, Migut.D00575, Migut.N00776, Migut.I00628, Migut.F01986, Migut.B01016, Migut.M00035, Migut.I00054, Migut.J01655, Migut.F00358, Migut.L01313, Migut.D00579, Migut.C00786, Migut.H00409, Migut.N03271,
Migut.C01142, Migut.F01876, Migut.H01371, Migut.N02307, Migut.L01092, Migut.J01088, Migut.E01129, Migut.H02204, Migut.D02222, Migut.N02543, Migut.D02224, Migut.L01916, Migut.N01757, Migut.M00265, Migut.D00882, Migut.F01059, Migut.A00119, Migut.B01466, Migut.N02754, Migut.G00252, Migut.L00138, Migut.H02368, Migut.H00157, Migut.N02612, Migut.L00364,
Migut.E00413, Migut.N02770, Migut.N02962, Migut.C00687, Migut.N02620, Migut.N02941, Migut.F01474, Migut.E00633, Migut.H02001, Migut.C00699, Migut.A00100, Migut.M00668, Migut.O00376, Migut.H02120, Migut.A00846, Migut.E00634, Migut.J01422, Migut.L01093, Migut.D01299, Migut.L00842, Migut.N00789, Migut.N03178, Migut.H00966, Migut.K00641, Migut.F00684,
Migut.E00303, Migut.A00660, Migut.N01744, Migut.H02348, Migut.D00493, Migut.O00425, Migut.O00278, Migut.M00025, Migut.H01726, Migut.K00558, Migut.B00482, Migut.H01865, Migut.A00930, Migut.D02198, Migut.D01400, Migut.F02030, Migut.L01001, Migut.L00235, Migut.F01188, Migut.H02481, Migut.J00743, Migut.C00169, Migut.I00736, Migut.N02077, Migut.D02536,
Migut.E00449, Migut.A00537, Migut.K00310, Migut.D00107, Migut.C00840, Migut.L00014, Migut.E00331, Migut.M01017, Migut.C00689, Migut.E01072, Migut.C00195, Migut.F01019, Migut.L01382, Migut.O00339, Migut.H02170, Migut.N01513, Migut.C00766, Migut.H00596, Migut.F01255, Migut.B00688, Migut.L01873, Migut.D00020, Migut.N00022, Migut.A01051, Migut.N01290,
Migut.D00568, Migut.H00418, Migut.F01023, Migut.M01798, Migut.N01222, Migut.N02619, Migut.J01030, Migut.M01295, Migut.D00372, Migut.A01237, Migut.B00063, Migut.J01364, Migut.M00729, Migut.M01942, Migut.H01556, Migut.J00122, Migut.C00090, Migut.H02320, Migut.B01319, Migut.L00406, Migut.H00878, Migut.K01516, Migut.F00493, Migut.I00751, Migut.L01923,
Migut.D00273, Migut.D02385, Migut.D01450, Migut.H00653, Migut.E00278, Migut.M01097, Migut.B00402, Migut.I00285, Migut.F01099, Migut.I00738, Migut.E01554, Migut.K01347, Migut.A00061, Migut.B01166, Migut.D01045, Migut.L00161, Migut.D00719, Migut.G01248, Migut.A00001, Migut.N00775, Migut.D00635, Migut.M01398, Migut.J00719, Migut.C01113, Migut.E01532,
Migut.O00295, Migut.L01069, Migut.B00717, Migut.J00528, Migut.D00564, Migut.J00715, Migut.K01348, Migut.C00615, Migut.E00789, Migut.K01001, Migut.D00463, Migut.H01367, Migut.L00048, Migut.D02063, Migut.L01236, Migut.F00622, Migut.H00046, Migut.G00158, Migut.A00696, Migut.I00237, Migut.B00075, Migut.D01578, Migut.E00154, Migut.E01262, Migut.H00533,
Migut.G00953, Migut.D02408, Migut.H01200, Migut.K00426, Migut.O00469, Migut.E01193, Migut.N02693, Migut.F00683, Migut.J00552, Migut.N01274, Migut.M01334, Migut.M01923, Migut.B01370, Migut.E01512, Migut.H01118, Migut.B00892, Migut.H00135, Migut.G00109, Migut.F00097, Migut.H00621, Migut.I00369, Migut.H02143, Migut.M01165, Migut.E00323, Migut.N00952,
Migut.O00371, Migut.B01158, Migut.K00057, Migut.F01759, Migut.D02427, Migut.C00511, Migut.N02990, Migut.N00685, Migut.J01278, Migut.H01607, Migut.B01860, Migut.D00967, Migut.M00774, Migut.B00984, Migut.M01424, Migut.M00824, Migut.N02380, Migut.J00277, Migut.N02259, Migut.J01306, Migut.I00359, Migut.N02888, Migut.C00552, Migut.A01095, Migut.F00245,
Migut.H02327, Migut.D00605, Migut.B01197, Migut.M00511, Migut.G00584, Migut.L01575, Migut.E00161, Migut.E00741, Migut.L00949, Migut.N01041, Migut.I00209, Migut.N02796, Migut.G00075, Migut.I01061, Migut.F01381, Migut.K01368, Migut.D02187, Migut.N02875, Migut.D00459, Migut.M01862, Migut.C01379, Migut.E01317, Migut.L00964, Migut.C00658, Migut.G01176,
Migut.M00030, Migut.M00364, Migut.N02957, Migut.J00617, Migut.J01757, Migut.G00201, Migut.J01398, Migut.B01220, Migut.E00939, Migut.H00140, Migut.M00576, Migut.K01131, Migut.B00544, Migut.N00107, Migut.E00976, Migut.A00095, Migut.F00826, Migut.N02385, Migut.F00198, Migut.A00340, Migut.K00580, Migut.C01403, Migut.K00817, Migut.O00263, Migut.I00581,
Migut.D01071, Migut.C00712, Migut.D00027, Migut.D00573, Migut.D02575, Migut.G00760, Migut.G00288, Migut.H01083, Migut.K00250, Migut.G00601, Migut.J00492, Migut.D02157, Migut.A00059, Migut.J00592, Migut.I00722, Migut.K00528, Migut.E00729, Migut.B01777, Migut.M01428, Migut.F01781, Migut.F00388, Migut.C00752, Migut.E00630, Migut.N02958, Migut.G00366,
Migut.D01284, Migut.A00399, Migut.O00602, Migut.E01236, Migut.F00699, Migut.F02118, Migut.H00484, Migut.J00849, Migut.L00436, Migut.B01342, Migut.G00586, Migut.K00329, Migut.N00823, Migut.J01345, Migut.J00309, Migut.D01093, Migut.O00416, Migut.N01258, Migut.L01533, Migut.J01338, Migut.H00022, Migut.J01894, Migut.G00593, Migut.N02842, Migut.K00863,
Migut.K01393, Migut.I00539, Migut.E00380, Migut.K00083, Migut.H01387, Migut.B00172, Migut.M01696, Migut.D01144, Migut.B01163, Migut.C00581, Migut.O00580, Migut.D01179, Migut.I01216, Migut.O00572, Migut.B00315, Migut.B00350, Migut.M00245, Migut.L01977, Migut.H00543, Migut.H01424, Migut.B00455, Migut.M00759, Migut.F00896, Migut.A00936, Migut.L01074,
Migut.I00537, Migut.L00520, Migut.D01527, Migut.D01761, Migut.L01591, Migut.D01984, Migut.B00341, Migut.N02020, Migut.G00167, Migut.B01225, Migut.D01779, Migut.J00976, Migut.I01195, Migut.I01051, Migut.H02375, Migut.E00315, Migut.K00096, Migut.D02090, Migut.C01334, Migut.D00886, Migut.E00671, Migut.H01509, Migut.J00444, Migut.N01724, Migut.I00926,
Migut.D00738, Migut.M01117, Migut.M01252, Migut.E00403, Migut.F01536, Migut.D01764, Migut.N01993, Migut.J01375, Migut.N00421, Migut.C00484, Migut.N02714, Migut.A00521, Migut.B00991, Migut.H01466, Migut.H01119, Migut.K00469, Migut.K01087, Migut.A00472, Migut.N00859, Migut.H00021, Migut.A01208, Migut.G01206, Migut.N02035, Migut.M01090, Migut.H00252,
Migut.A00960, Migut.H00430, Migut.L00868, Migut.N02610, Migut.J01788, Migut.M01848, Migut.G00824, Migut.O00439, Migut.E01286, Migut.F00276, Migut.J01421, Migut.I00362, Migut.M00329, Migut.B00610, Migut.B00613, Migut.N00619, Migut.E00655, Migut.H01690, Migut.N00736, Migut.L01365, Migut.K01325, Migut.L00170, Migut.M00928, Migut.H00638, Migut.O00588,
Migut.J01406, Migut.K00635, Migut.E01445, Migut.J01671, Migut.I00724, Migut.J01374, Migut.G00354, Migut.B00890, Migut.J01220, Migut.I00909, Migut.J01687, Migut.D00767, Migut.N01822, Migut.L01770, Migut.L00140, Migut.A00788, Migut.I00017, Migut.F00581, Migut.D00693, Migut.G00027, Migut.C01171, Migut.L01378, Migut.I01166, Migut.F00788, Migut.D02478,
Migut.F01596, Migut.M01222, Migut.D01124, Migut.N01426, Migut.H00045, Migut.F00268, Migut.C01011, Migut.A01240, Migut.L01985, Migut.M01963, Migut.A00438, Migut.K00034, Migut.C01404, Migut.K00015, Migut.N02461, Migut.I00948, Migut.G00339, Migut.I00749, Migut.E00857, Migut.H01268, Migut.H01574, Migut.M01116, Migut.J01188, Migut.O00335, Migut.H01429,
Migut.N00010, Migut.H00542, Migut.K00735, Migut.N01697, Migut.B00498, Migut.F00430, Migut.J01051, Migut.D00308, Migut.D00122, Migut.D00946, Migut.C00767, Migut.H01333, Migut.L01054, Migut.F00919, Migut.I00644, Migut.J01854, Migut.N01150, Migut.K00295, Migut.L01947, Migut.D01377, Migut.M01958, Migut.K00556, Migut.H00242, Migut.E00306, Migut.F01778,
Migut.N00287, Migut.N01589, Migut.D01037, Migut.O00324, Migut.F01510, Migut.C01010, Migut.L00819, Migut.C00567, Migut.L01936, Migut.I00813, Migut.C00813, Migut.K01203, Migut.L00152, Migut.B01828, Migut.C01250, Migut.B00114, Migut.D01796, Migut.D00330, Migut.J00273, Migut.D02189, Migut.N00031, Migut.N01046, Migut.J01756, Migut.D00352, Migut.D01601,
Migut.I00304, Migut.H01120, Migut.N01101, Migut.I00235, Migut.A00506, Migut.D01375, Migut.G00344, Migut.J00832, Migut.I00184, Migut.I01197, Migut.K00540, Migut.E01211, Migut.B00097, Migut.M00657, Migut.I00638, Migut.L01377, Migut.D00601, Migut.L01068, Migut.F00167, Migut.M01029, Migut.H00540, Migut.H01103, Migut.L00888, Migut.L01816, Migut.K01487,
Migut.F01020, Migut.B00651, Migut.I01192, Migut.B01607, Migut.N02891, Migut.C00678, Migut.E01271, Migut.I00423, Migut.M01254, Migut.B00217, Migut.H00278, Migut.L00193, Migut.D00535, Migut.I00801, Migut.E01794, Migut.B00981, Migut.H01840, Migut.H00909, Migut.J00144, Migut.I00435, Migut.B01454, Migut.M00598, Migut.K00335, Migut.N01540, Migut.M00066,
Migut.M01319, Migut.I01032, Migut.D00317, Migut.J00880, Migut.O00245, Migut.C01008, Migut.L01284, Migut.K00728, Migut.F01894, Migut.H00562, Migut.H00832, Migut.J00984, Migut.B00363, Migut.N01995, Migut.I00241, Migut.K00471, Migut.D02567, Migut.C01185, Migut.F00857, Migut.C01072, Migut.L02001, Migut.M00369, Migut.F01280, Migut.I00479, Migut.N02931,
Migut.D00724, Migut.H00337, Migut.J00561, Migut.I01087, Migut.H00779, Migut.J00325, Migut.N01152, Migut.O00179, Migut.E01500, Migut.A00223, Migut.H01023, Migut.B00101, Migut.D00977, Migut.F02061, Migut.D01611, Migut.E01540, Migut.F00296, Migut.F01419, Migut.G00317, Migut.J01859, Migut.C00951, Migut.M00088, Migut.L01257, Migut.N00711, Migut.I00405,
Migut.E00568, Migut.E01207, Migut.L00770, Migut.K00585, Migut.O00549, Migut.J00833, Migut.B00682, Migut.M00391, Migut.E01795, Migut.K00220, Migut.K01088, Migut.N00770, Migut.M01250, Migut.I00725, Migut.G01138, Migut.F00444, Migut.L00214, Migut.B00810, Migut.J00317, Migut.L00906, Migut.A00716, Migut.F01961, Migut.D00660, Migut.N02911, Migut.K00272,
Migut.M00663, Migut.O00254, Migut.N00771, Migut.F01133, Migut.J01377, Migut.D02505, Migut.D01171, Migut.K00230, Migut.K01137, Migut.F01919, Migut.D02273, Migut.B01294, Migut.C01409, Migut.E01371, Migut.C00814, Migut.H01024, Migut.N00561, Migut.B00843, Migut.N01528, Migut.L01056, Migut.H02102, Migut.J00160, Migut.L00088, Migut.K01145, Migut.M01121,
Migut.N00573, Migut.N02392, Migut.F01594, Migut.H02287, Migut.I00637, Migut.N00671, Migut.D00408, Migut.M00059, Migut.L01683, Migut.M00652, Migut.I00734, Migut.F01913, Migut.A01055, Migut.K00785, Migut.D01328, Migut.I00243, Migut.F00506, Migut.I00875, Migut.F00799, Migut.D01108, Migut.D01086, Migut.K01040, Migut.N02321, Migut.B00915, Migut.K01277,
Migut.D01690, Migut.J01204, Migut.O00144, Migut.J00952, Migut.I00272, Migut.C00667, Migut.C00937, Migut.B01800, Migut.I00882, Migut.E01679, Migut.L00691
